One subsystem of EMBL GEMs Kibdelosporangium aridum DSM 43828, a genome-scale metabolic model of Kibdelosporangium aridum DSM 43828: 51 reactions and 53 genes.
The model file names no subsystems; reactions are grouped by the subsystem or pathway that their identifiers have in BiGG, VMH, KEGG or MetaCyc, so a group may be only a fragment of its pathway.

reaction | equation | compartment | EC | gene rule | PMID
Acyl-CoA dehydrogenase (butanoyl-CoA) | Butanoyl-CoA + FAD ⇌ Crotonoyl-CoA + FADH2 | cytosol | 1.3.99.3 | WP_033382028.1 or WP_033384818.1 or WP_033389578.1 or WP_084427064.1 or WP_084428687.1 or WP_084432878.1 or WP_084433951.1 or WP_084434128.1 | -
3-hydroxyacyl-CoA dehydratase (3-hydroxybutanoyl-CoA) | (S)-3-Hydroxybutanoyl-CoA ⇌ Crotonoyl-CoA + H2O | cytosol | 4.2.1.55 | WP_084426441.1 or WP_084428712.1 or WP_084430091.1 or WP_084430502.1 or WP_084430525.1 or WP_084431689.1 or WP_084431964.1 or WP_084432794.1 or WP_084434237.1 or WP_084434622.1 | -
Acyl-CoA dehydrogenase (hexanoyl-CoA) | FAD + Hexanoyl-CoA (n-C6:0CoA) ⇌ FADH2 + Trans-Hex-2-enoyl-CoA | cytosol | 1.3.99.3 | WP_033382028.1 or WP_033384818.1 or WP_033389578.1 or WP_084427064.1 or WP_084428687.1 or WP_084432878.1 or WP_084433951.1 or WP_084434128.1 | -
3-hydroxyacyl-CoA dehydratase (3-hydroxyhexanoyl-CoA) | (S)-3-Hydroxyhexanoyl-CoA ⇌ H2O + Trans-Hex-2-enoyl-CoA | cytosol | 4.2.1.74 | WP_084426441.1 or WP_084428712.1 or WP_084430091.1 or WP_084430502.1 or WP_084431689.1 or WP_084431964.1 or WP_084432794.1 or WP_084434237.1 or WP_084434622.1 | -
Acyl-CoA dehydrogenase (octanoyl-CoA) | FAD + Octanoyl-CoA (n-C8:0CoA) ⇌ FADH2 + Trans-Oct-2-enoyl-CoA | cytosol | 1.3.99.3 | WP_033382028.1 or WP_033389578.1 or WP_084427064.1 or WP_084428687.1 or WP_084432878.1 or WP_084433951.1 or WP_084434128.1 | -
3-hydroxyacyl-CoA dehydratase (3-hydroxyoctanoyl-CoA) | (S)-3-Hydroxyoctanoyl-CoA ⇌ H2O + Trans-Oct-2-enoyl-CoA | cytosol | 4.2.1.74 | WP_084426441.1 or WP_084428712.1 or WP_084430091.1 or WP_084430502.1 or WP_084431689.1 or WP_084431964.1 or WP_084432794.1 or WP_084434237.1 or WP_084434622.1 | -
Acyl-CoA dehydrogenase (dodecanoyl-CoA) | Dodecanoyl-CoA (n-C12:0CoA) + FAD → Trans-Dodec-2-enoyl-CoA + FADH2 | cytosol | 1.3.99.3 | WP_033382028.1 or WP_033389578.1 or WP_084427064.1 or WP_084428687.1 or WP_084432878.1 or WP_084433951.1 or WP_084434128.1 | -
3-hydroxyacyl-CoA dehydratase (3-hydroxydodecanoyl-CoA) | (S)-3-Hydroxydodecanoyl-CoA ⇌ Trans-Dodec-2-enoyl-CoA + H2O | cytosol | 4.2.1.74 | WP_084426441.1 or WP_084428712.1 or WP_084430091.1 or WP_084430502.1 or WP_084431689.1 or WP_084431964.1 or WP_084432794.1 or WP_084434237.1 or WP_084434622.1 | -
Acyl-CoA dehydrogenase (tetradecanoyl-CoA) | FAD + Tetradecanoyl-CoA (n-C14:0CoA) ⇌ FADH2 + Trans-Tetradec-2-enoyl-CoA | cytosol | 1.3.99.3 | WP_033382028.1 or WP_033389578.1 or WP_084427064.1 or WP_084428687.1 or WP_084432878.1 or WP_084433951.1 or WP_084434128.1 | -
3-cis-2-trans-enoyl-CoA isomerase | Tetradecenoyl-CoA (n-C14:1CoA) ⇌ Trans-Tetradec-2-enoyl-CoA | cytosol | 5.3.3.8 | WP_084426441.1 or WP_084428712.1 or WP_084430091.1 or WP_084430502.1 or WP_084431689.1 or WP_084431964.1 or WP_084434237.1 or WP_084434622.1 | -
3-hydroxyacyl-CoA dehydratase (3-hydroxytetradecanoyl-CoA) | (S)-3-Hydroxytetradecanoyl-CoA ⇌ H2O + Trans-Tetradec-2-enoyl-CoA | cytosol | 4.2.1.74 | WP_084426441.1 or WP_084428712.1 or WP_084430091.1 or WP_084430502.1 or WP_084431689.1 or WP_084431964.1 or WP_084432794.1 or WP_084434237.1 or WP_084434622.1 | -
Acyl-CoA dehydrogenase (octadecanoyl-CoA) | FAD + Stearoyl-CoA (n-C18:0CoA) ⇌ FADH2 + Trans-Octadec-2-enoyl-CoA | cytosol | - | WP_033382028.1 or WP_033389578.1 or WP_084427064.1 or WP_084428687.1 or WP_084432878.1 or WP_084433951.1 or WP_084434128.1 | -
3-cis-2-trans-enoyl-CoA isomerase | Octadecenoyl-CoA (n-C18:1CoA) ⇌ Trans-Octadec-2-enoyl-CoA | cytosol | 5.3.3.8 | WP_084426441.1 or WP_084428712.1 or WP_084430091.1 or WP_084430502.1 or WP_084431689.1 or WP_084431964.1 or WP_084434237.1 or WP_084434622.1 | -
3-hydroxyacyl-CoA dehydratase (3-hydroxyoctadecanoyl-CoA) | (S)-3-Hydroxyoctadecanoyl-CoA ⇌ H2O + Trans-Octadec-2-enoyl-CoA | cytosol | 4.2.1.134 | WP_084426441.1 or WP_084428712.1 or WP_084430091.1 or WP_084430502.1 or WP_084431689.1 or WP_084431964.1 or WP_084432794.1 or WP_084434237.1 or WP_084434622.1 | -
3-cis-2-trans-enoyl-CoA isomerase | Hexadecenoyl-CoA (n-C16:1CoA) ⇌ Trans-Hexadec-2-enoyl-CoA | cytosol | 5.3.3.8 | WP_084426441.1 or WP_084428712.1 or WP_084430091.1 or WP_084430502.1 or WP_084431689.1 or WP_084431964.1 or WP_084434237.1 or WP_084434622.1 | -
Acyl-CoA dehydrogenase (hexadecanoyl-CoA) | FAD + Palmitoyl-CoA (n-C16:0CoA) ⇌ FADH2 + Trans-Hexadec-2-enoyl-CoA | cytosol | 1.3.99.3 | WP_033382028.1 or WP_033389578.1 or WP_084427064.1 or WP_084428687.1 or WP_084432878.1 or WP_084433951.1 or WP_084434128.1 | -
3-hydroxyacyl-CoA dehydratase (3-hydroxyhexadecanoyl-CoA) | (S)-3-Hydroxyhexadecanoyl-CoA ⇌ H2O + Trans-Hexadec-2-enoyl-CoA | cytosol | 4.2.1.74 | WP_084426441.1 or WP_084428712.1 or WP_084430091.1 or WP_084430502.1 or WP_084431689.1 or WP_084431964.1 or WP_084432794.1 or WP_084434237.1 or WP_084434622.1 | -
Acetyl-CoA C-acetyltransferase | 2 Acetyl-CoA ⇌ Acetoacetyl-CoA + CoA | cytosol | 2.3.1.9 | WP_033380819.1 or WP_033381429.1 or WP_033385134.1 or WP_084424898.1 or WP_084427093.1 or WP_084432951.1 or WP_084433064.1 or WP_084434127.1 | -
3-hydroxyacyl-CoA dehydrogenase (acetoacetyl-CoA) | Acetoacetyl-CoA + H+ + NADH ⇌ (S)-3-Hydroxybutanoyl-CoA + NAD+ | cytosol | 1.1.1.35 | WP_033380798.1 or WP_084424949.1 or WP_084431083.1 or WP_084432794.1 | -
3-hydroxyacyl-CoA dehydrogenase (acetoacetyl-CoA) | (S)-3-Hydroxybutanoyl-CoA + NAD+ → Acetoacetyl-CoA + H+ + NADH | cytosol | 1.1.1.35 | WP_084427290.1 or WP_084430525.1 or WP_084432794.1 | -
3-ketoacyl-CoA thiolase | Acetoacetyl-CoA + CoA → 2 Acetyl-CoA | cytosol | 2.3.1.9 | WP_084424898.1 or WP_084427093.1 or WP_084434127.1 | -
Acetyl-CoA C-acyltransferase (butanoyl-CoA) (r) | Acetyl-CoA + Butanoyl-CoA ⇌ 3-Oxohexanoyl-CoA + CoA | cytosol | 2.3.1.9 | WP_033385134.1 or WP_084424898.1 or WP_084427093.1 | -
3-hydroxyacyl-CoA dehydrogenase (3-oxohexanoyl-CoA) | 3-Oxohexanoyl-CoA + H+ + NADH ⇌ (S)-3-Hydroxyhexanoyl-CoA + NAD+ | cytosol | 1.1.1.35 | WP_033380798.1 or WP_084424949.1 or WP_084431083.1 or WP_084432794.1 | -
3-hydroxyacyl-CoA dehydrogenase (3-oxohexanoyl-CoA) | (S)-3-Hydroxyhexanoyl-CoA + NAD+ → 3-Oxohexanoyl-CoA + H+ + NADH | cytosol | 1.1.1.35 | WP_084427290.1 or WP_084432794.1 | -
Acetyl-CoA C-acyltransferase (hexanoyl-CoA) (r) | Acetyl-CoA + Hexanoyl-CoA (n-C6:0CoA) ⇌ 3-Oxooctanoyl-CoA + CoA | cytosol | 2.3.1.9 | WP_033385134.1 or WP_084424898.1 or WP_084427093.1 | -
3-hydroxyacyl-CoA dehydrogenase (3-oxooctanoyl-CoA) | 3-Oxooctanoyl-CoA + H+ + NADH ⇌ (S)-3-Hydroxyoctanoyl-CoA + NAD+ | cytosol | 1.1.1.35 | WP_033380798.1 or WP_084424949.1 or WP_084431083.1 or WP_084432794.1 | -
3-hydroxyacyl-CoA dehydrogenase (3-oxooctanoyl-CoA) | (S)-3-Hydroxyoctanoyl-CoA + NAD+ → 3-Oxooctanoyl-CoA + H+ + NADH | cytosol | 1.1.1.35 | WP_084427290.1 or WP_084432794.1 | -
Acetyl-CoA C-acyltransferase (octanoyl-CoA) (r) | Acetyl-CoA + Octanoyl-CoA (n-C8:0CoA) ⇌ 3-Oxodecanoyl-CoA + CoA | cytosol | 2.3.1.9 | WP_033385134.1 or WP_084424898.1 or WP_084427093.1 | -
3-hydroxyacyl-CoA dehydrogenase (3-oxodecanoyl-CoA) | 3-Oxodecanoyl-CoA + H+ + NADH ⇌ (S)-3-Hydroxydecanoyl-CoA + NAD+ | cytosol | 1.1.1.35 | WP_033380798.1 or WP_084424949.1 or WP_084431083.1 or WP_084432794.1 | -
3-hydroxyacyl-CoA dehydratase (3-hydroxydecanoyl-CoA) | (S)-3-Hydroxydecanoyl-CoA ⇌ Trans-Dec-2-enoyl-CoA + H2O | cytosol | 4.2.1.74 | WP_084426441.1 or WP_084428712.1 or WP_084430091.1 or WP_084430502.1 or WP_084431689.1 or WP_084431964.1 or WP_084432794.1 or WP_084434237.1 or WP_084434622.1 | -
Acyl-CoA dehydrogenase (decanoyl-CoA) | Decanoyl-CoA (n-C10:0CoA) + FAD ⇌ Trans-Dec-2-enoyl-CoA + FADH2 | cytosol | 1.3.99.3 | WP_033382028.1 or WP_033389578.1 or WP_084427064.1 or WP_084428687.1 or WP_084432878.1 or WP_084433951.1 or WP_084434128.1 | -
3-hydroxyacyl-CoA dehydrogenase (3-oxodecanoyl-CoA) | (S)-3-Hydroxydecanoyl-CoA + NAD+ → 3-Oxodecanoyl-CoA + H+ + NADH | cytosol | 1.1.1.35 | WP_084427290.1 or WP_084432794.1 | -
Acetyl-CoA C-acyltransferase (dodecanoyl-CoA) (r) | Acetyl-CoA + Dodecanoyl-CoA (n-C12:0CoA) ⇌ 3-Oxotetradecanoyl-CoA + CoA | cytosol | 2.3.1.9 | WP_033385134.1 or WP_084424898.1 or WP_084427093.1 | -
3-hydroxyacyl-CoA dehydrogenase (3-oxotetradecanoyl-CoA) | 3-Oxotetradecanoyl-CoA + H+ + NADH ⇌ (S)-3-Hydroxytetradecanoyl-CoA + NAD+ | cytosol | 1.1.1.35 | WP_033380798.1 or WP_084424949.1 or WP_084431083.1 or WP_084432794.1 | -
3-hydroxyacyl-CoA dehydrogenase (3-oxotetradecanoyl-CoA) | (S)-3-Hydroxytetradecanoyl-CoA + NAD+ → 3-Oxotetradecanoyl-CoA + H+ + NADH | cytosol | 1.1.1.35 | WP_084427290.1 or WP_084432794.1 | -
Acetyl-CoA C-acyltransferase (tetradecanoyl-CoA) (r) | Acetyl-CoA + Tetradecanoyl-CoA (n-C14:0CoA) ⇌ 3-Oxohexadecanoyl-CoA + CoA | cytosol | 2.3.1.9 | WP_033385134.1 or WP_084424898.1 or WP_084427093.1 | -
3-hydroxyacyl-CoA dehydrogenase (3-oxohexadecanoyl-CoA) | 3-Oxohexadecanoyl-CoA + H+ + NADH ⇌ (S)-3-Hydroxyhexadecanoyl-CoA + NAD+ | cytosol | 1.1.1.35 | WP_033380798.1 or WP_084424949.1 or WP_084431083.1 or WP_084432794.1 | -
3-hydroxyacyl-CoA dehydrogenase (3-oxohexadecanoyl-CoA) | (S)-3-Hydroxyhexadecanoyl-CoA + NAD+ → 3-Oxohexadecanoyl-CoA + H+ + NADH | cytosol | 1.1.1.35 | WP_084427290.1 or WP_084432794.1 | -
Acetyl-CoA acyltransferase (hexadecanoyl-CoA), (r) | 3-Oxooctadecanoyl-CoA + CoA ⇌ Acetyl-CoA + Palmitoyl-CoA (n-C16:0CoA) | cytosol | - | WP_084424898.1 or WP_084427093.1 or WP_084434127.1 | -
Acetyl-CoA carboxylase | Acetyl-CoA + ATP + Bicarbonate → ADP + H+ + Malonyl-CoA + Phosphate | cytosol | 6.4.1.2 | (WP_084425902.1 and WP_084429122.1) or (WP_084426003.1 and WP_084426261.1) | -
Malonyl-CoA-ACP transacylase | Acyl carrier protein + Malonyl-CoA ⇌ CoA + Malonyl-[acyl-carrier protein] | cytosol | 2.3.1.86 | WP_084424161.1 or WP_084430786.1 or WP_084435064.1 or (WP_033383547.1 and WP_084430786.1) or (WP_084424146.1 and WP_084430786.1) or (WP_084430786.1 and WP_084431697.1) | -
Beta-ketoacyl-ACP synthase | Acetyl-ACP + H+ + Malonyl-[acyl-carrier protein] → Acyl carrier protein + Acetoacetyl-ACP + CO2 | cytosol | 2.3.1.86 | WP_033381314.1 or WP_084428639.1 or WP_084430762.1 or WP_084431691.1 or WP_084431693.1 or WP_084433585.1 or (WP_084425505.1 and WP_084433242.1) | -
Acetyl-CoA ACP transacylase | Acyl carrier protein + Acetyl-CoA ⇌ Acetyl-ACP + CoA | cytosol | 2.3.1.86 | WP_084424147.1 or WP_084430518.1 or WP_084430762.1 or WP_084431691.1 or WP_084431693.1 or WP_084433242.1 or WP_084433585.1 or (WP_033383547.1 and WP_084424147.1) or (WP_084424146.1 and WP_084424147.1) or (WP_084424147.1 and WP_084431697.1) | -
Beta-ketoacyl-ACP synthase (2) | Acetyl-CoA + H+ + Malonyl-[acyl-carrier protein] → Acetoacetyl-ACP + CO2 + CoA | cytosol | 2.3.1.180 | WP_084424147.1 or WP_084430518.1 or WP_084430762.1 or WP_084431693.1 or WP_084433585.1 or (WP_084425505.1 and WP_084433242.1) | -
3-hydroxy-myristoyl-ACP synthesis | Dodecanoyl-ACP (n-C12:0ACP) + 2 H+ + Malonyl-[acyl-carrier protein] + NADPH → (R)-3-Hydroxytetradecanoyl-[acyl-carrier protein] + Acyl carrier protein + CO2 + NADP+ | cytosol | - | (WP_033381314.1 and WP_084428747.1) or (WP_084425505.1 and WP_084428684.1 and WP_084433242.1) or (WP_084425505.1 and WP_084428747.1 and WP_084433242.1) or (WP_084425505.1 and WP_084433242.1 and WP_084434629.1) | -
Malonyl-ACP decarboxylase | H+ + Malonyl-[acyl-carrier protein] → Acetyl-ACP + CO2 | cytosol | 4.1.1.87 | WP_084425505.1 or WP_084430762.1 or WP_084431693.1 or WP_084433585.1 | -
Acetyl-CoA C-acyltransferase (decanoyl-CoA) (r) | 3-Oxododecanoyl-CoA + CoA → Acetyl-CoA + Decanoyl-CoA (n-C10:0CoA) | cytosol | 2.3.1.9 | WP_033385134.1 or WP_084424898.1 or WP_084427093.1 | -
3-hydroxyacyl-CoA dehydrogenase (3-oxododecanoyl-CoA) | 3-Oxododecanoyl-CoA + H+ + NADH ⇌ (S)-3-Hydroxydodecanoyl-CoA + NAD+ | cytosol | 1.1.1.35 | WP_033380798.1 or WP_084424949.1 or WP_084431083.1 or WP_084432794.1 | -
3-hydroxyacyl-CoA dehydrogenase (3-oxododecanoyl-CoA) | (S)-3-Hydroxydodecanoyl-CoA + NAD+ → 3-Oxododecanoyl-CoA + H+ + NADH | cytosol | 1.1.1.35 | WP_084427290.1 or WP_084432794.1 | -
3-hydroxyacyl-CoA dehydrogenase (3-oxooctadecanoyl-CoA), peroxisomal | 3-Oxooctadecanoyl-CoA + H+ + NADH ⇌ (S)-3-Hydroxyoctadecanoyl-CoA + NAD+ | cytosol | 1.1.1.35 | WP_033380798.1 or WP_084424949.1 or WP_084431083.1 or WP_084432794.1 | -
3-hydroxyacyl-CoA dehydrogenase (3-oxooctadecanoyl-CoA) | (S)-3-Hydroxyoctadecanoyl-CoA + NAD+ → 3-Oxooctadecanoyl-CoA + H+ + NADH | cytosol | 1.1.1.35 | WP_084432794.1 | -

Subsystem: Membrane Lipid Metabolism